1D-myo-inositol hexakisphosphate biosynthesis IV (Dictyostelium) in Ascophyllum nodosum
Subsystem of 16bestgem Ascophyllum nodosum MALE, a genome-scale metabolic model of Ascophyllum nodosum. It holds 4 reactions and 9 genes.

- D-glucopyranose 6-phosphate → 1D-myo-inositol 3-monophosphate in the cytosol. 1D-myo-inositol-3-phosphate lyase (isomerizing), encoded by (A_nodosum_M_contig172_63_1) or (A_nodosum_M_contig209_23_3).
- D-myo-inositol (3,4,6)-trisphosphate + ATP → D-myo-inositol (1,3,4,6)-tetrakisphosphate + ADP + H+ in the cytosol. RXN-10984, encoded by (A_nodosum_M_contig387_9_4) or (A_nodosum_M_contig1962_1_6) or (A_nodosum_M_contig4358_8_1) or (A_nodosum_M_contig148_6_1).
- D-myo-inositol (1,3,4,6)-tetrakisphosphate + ATP → H+ + D-myo-inositol 1,3,4,5,6-pentakisphosphate + ADP in the cytosol. ATP:1D-myo-inositol-1,3,4,6-tetrakisphosphate 5-phosphotransferase, encoded by A_nodosum_M_contig864_13_2.
- ATP + D-myo-inositol 1,3,4,5,6-pentakisphosphate → ADP + phytate + H+ in the cytosol. ATP:1D-myo-inositol 1,3,4,5,6-pentakisphosphate 2-phosphotransferase, encoded by (A_nodosum_M_contig892_22_2) or (A_nodosum_M_contig1018_25_1).

Genes: A_nodosum_M_contig864_13_2, A_nodosum_M_contig172_63_1, A_nodosum_M_contig209_23_3, A_nodosum_M_contig387_9_4, A_nodosum_M_contig1962_1_6, A_nodosum_M_contig4358_8_1, A_nodosum_M_contig148_6_1, A_nodosum_M_contig892_22_2, A_nodosum_M_contig1018_25_1